L-tryptophan biosynthesis in Saltatorellus ferox

Class: Amino-acid biosynthesis. Proteins placed by automatic annotation (unreviewed entries).

Sub-pathway: L-tryptophan from chorismate
Step 2 of 5: anthranilate phosphoribosyltransferase (EC 2.4.2.18). Genes: trpD_1 (Poly30_34940, A0A518EV77)
  N-(5-phospho-beta-D-ribosyl)anthranilate + diphosphate = 5-phospho-alpha-D-ribose 1-diphosphate + anthranilate [RHEA:11768]
Step 3 of 5: phosphoribosylanthranilate isomerase (EC 5.3.1.24). Genes: trpF (Poly30_34920, A0A518EV26)
  N-(5-phospho-beta-D-ribosyl)anthranilate = 1-(2-carboxyphenylamino)-1-deoxy-D-ribulose 5-phosphate [RHEA:21540]
Step 4 of 5: indole-3-glycerol-phosphate synthase (EC 4.1.1.48). Genes: trpC (Poly30_34930, A0A518EV36)
  1-(2-carboxyphenylamino)-1-deoxy-D-ribulose 5-phosphate + H(+) = (1S,2R)-1-C-(indol-3-yl)glycerol 3-phosphate + CO2 + H2O [RHEA:23476]
Step 5 of 5: tryptophan synthase (EC 4.2.1.20). Genes: trpB (Poly30_34910, A0A518EV32), trpA (Poly30_34900, A0A518EV62)
  (1S,2R)-1-C-(indol-3-yl)glycerol 3-phosphate + L-serine = D-glyceraldehyde 3-phosphate + L-tryptophan + H2O [RHEA:10532]
